# Ribosome - Pigmentiphaga sp. H8
KEGG pathway pig03010
Organism: Pigmentiphaga sp. H8 (Prokaryotes > Bacteria > Betaproteobacteria > Pigmentiphaga)
Genes are placed on KEGG's reference pathway by orthology. The organism may not use every step.
Class: Genetic Information Processing > Translation

Genes:
- EGT29_08300: 16S ribosomal RNA [K01977]
- EGT29_23500: 16S ribosomal RNA [K01977]
- EGT29_08315: 23S ribosomal RNA [K01980]
- EGT29_23485: 23S ribosomal RNA [K01980]
- rrf (EGT29_08320): 5S ribosomal RNA [K01985]
- rrf (EGT29_23480): 5S ribosomal RNA [K01985]
- EGT29_08760: 30S ribosomal protein S1 [K02945]
- rpsB (EGT29_14875): 30S ribosomal protein S2 [K02967]
- EGT29_02925: 30S ribosomal protein S3 [K02982]
- EGT29_03060: 30S ribosomal protein S4 [K02986]
- EGT29_03020: 30S ribosomal protein S5 [K02988]
- EGT29_13600: 30S ribosomal protein S6 [K02990]
- EGT29_02875: 30S ribosomal protein S7 [K02992]
- EGT29_03005: 30S ribosomal protein S8 [K02994]
- EGT29_22690: 30S ribosomal protein S9 [K02996]
- EGT29_02890: 30S ribosomal protein S10 [K02946]
- EGT29_03055: 30S ribosomal protein S11 [K02948]
- EGT29_02870: 30S ribosomal protein S12 [K02950]
- EGT29_03050: 30S ribosomal protein S13 [K02952]
- EGT29_03000: 30S ribosomal protein S14 [K02954]
- EGT29_16940: 30S ribosomal protein S15 [K02956]
- EGT29_08960: 30S ribosomal protein S16 [K02959]
- EGT29_02940: 30S ribosomal protein S17 [K02961]
- rpsR (EGT29_13610): 30S ribosomal protein S18 [K02963]
- EGT29_02915: 30S ribosomal protein S19 [K02965]
- EGT29_18505: 30S ribosomal protein S20 [K02968]
- EGT29_19740: 30S ribosomal protein S21 [K02970]
- EGT29_02655: 50S ribosomal protein L1 [K02863]
- EGT29_02910: 50S ribosomal protein L2 [K02886]
- EGT29_02895: 50S ribosomal protein L3 [K02906]
- EGT29_02900: 50S ribosomal protein L4 [K02926]
- EGT29_02995: 50S ribosomal protein L5 [K02931]
- EGT29_03010: 50S ribosomal protein L6 [K02933]
- EGT29_13615: 50S ribosomal protein L9 [K02939]
- EGT29_02660: 50S ribosomal protein L10 [K02864]
- rplK (EGT29_02650): 50S ribosomal protein L11 [K02867]
- EGT29_02665: 50S ribosomal protein L7/L12 [K02935]
- EGT29_22695: 50S ribosomal protein L13 [K02871]
- EGT29_02985: 50S ribosomal protein L14 [K02874]
- EGT29_03030: 50S ribosomal protein L15 [K02876]
- EGT29_02930: 50S ribosomal protein L16 [K02878]
- EGT29_03070: 50S ribosomal protein L17 [K02879]
- EGT29_03015: 50S ribosomal protein L18 [K02881]
- EGT29_08975: 50S ribosomal protein L19 [K02884]
- EGT29_13200: 50S ribosomal protein L20 [K02887]
- rplU (EGT29_22895): 50S ribosomal protein L21 [K02888]
- EGT29_02920: 50S ribosomal protein L22 [K02890]
- EGT29_02905: 50S ribosomal protein L23 [K02892]
- EGT29_02990: 50S ribosomal protein L24 [K02895]
- EGT29_01640: 50S ribosomal protein L25/general stress protein Ctc [K02897]
- EGT29_22890: 50S ribosomal protein L27 [K02899]
- EGT29_18035: 50S ribosomal protein L28 [K02902]
- EGT29_02935: 50S ribosomal protein L29 [K02904]
- EGT29_03025: 50S ribosomal protein L30 [K02907]
- EGT29_19145: type B 50S ribosomal protein L31 [K02909]
- EGT29_15880: 50S ribosomal protein L32 [K02911]
- rpmG (EGT29_18040): 50S ribosomal protein L33 [K02913]
- rpmH (EGT29_28390): 50S ribosomal protein L34 [K02914]
- EGT29_13195: 50S ribosomal protein L35 [K02916]
- EGT29_03045: 50S ribosomal protein L36 [K02919]
